Glycine biosynthesis in Arthrobacter cupressi

Class: Amino-acid biosynthesis. Proteins placed by automatic annotation (unreviewed entries).

Sub-pathway: glycine from L-serine
Step 1 of 1: glycine hydroxymethyltransferase (EC 2.1.2.1). Genes: glyA (SAMN05216555_10149, A0A1G8HVT5), glyA (SAMN05216555_101140, A0A1G8I6L1), glyA (SAMN05216555_101271, A0A1G8IK19)
  (6R)-5,10-methylene-5,6,7,8-tetrahydrofolate + glycine + H2O = (6S)-5,6,7,8-tetrahydrofolate + L-serine [RHEA:15481]
